Pathway: Acarbose and validamycin biosynthesis - Endozoicomonas euniceicola
KEGG pathway eei00525
Organism: Endozoicomonas euniceicola (Prokaryotes > Bacteria > other Gammaproteobacteria > Endozoicomonas)
The steps and any description are KEGG's general ones. This genome's genes are matched to them by orthology.
Class: Metabolism > Biosynthesis of other secondary metabolites

Reactions:
D-Glucose 1-phosphate => dTDP-glucose. dTTP + D-Glucose 1-phosphate <=> Diphosphate + dTDP-glucose (R02328, EC 2.7.7.24). Catalysed by glucose-1-phosphate thymidylyltransferase: rfbA (NX720_11550), rfbA (NX720_00375).
dTDP-glucose => dTDP-4-oxo-6-deoxy-D-glucose. dTDP-glucose <=> dTDP-4-oxo-6-deoxy-D-glucose + H2O (R06513, EC 4.2.1.46). Catalysed by dTDP-glucose 4,6-dehydratase: rfbB (NX720_11575), rfbB (NX720_00385).

Compounds on the reference map, across all species:
D-Glucose 1-phosphate; dTDP-glucose; dTDP-4-amino-4,6-dideoxy-D-glucose; Acarbose; dTDP-4-oxo-6-deoxy-D-glucose; Validamycin A; 2-epi-5-epi-Valiolone; 2-epi-5-epi-Valiolone 7-phosphate; 5-epi-Valiolone 7-phosphate; 5-epi-Valiolone; 2-Keto-5-epi-valiolone; Valienone; Valienone 7-phosphate; Salbostatin; Cetoniacytone A; Validoxylamine A; alpha-D-Sedoheptulopyranose 7-phosphate; Acarbose 7IV-phosphate; 5-epi-Valiolol 7-phosphate; 1-epi-Valienol 7-phosphate; 1,7-Diphospho-1-epi-valienol; NDP-1-epi-valienol 7-phosphate; dTDP-acarviose-7-phosphate; 1-epi-Valienol 1-phosphate; NDP-1-epi-valienol; Salbostatin 6'-phosphate; Validamine 7-phosphate; Validone 7-phosphate; Validoxylamine A 7'-phosphate; 2-Amino-5-epi-valiolone; 2-Aminovalienone; Cetoniacytone B; Validamycin B; Valienol 1-phosphate; GDP-valienol; Valienol 7-phosphate

Related pathways:
Pentose phosphate pathway; Amino sugar and nucleotide sugar metabolism
